Organism: Brachypodium distachyon
Source: MapMan bin assignment (PLAZA 5.0)

Genes assigned to this bin (1):
- LOC100833777 (beta-1,3-galactosyltransferase GALT1)

MapMan bin: Protein modification > glycosylation > N-linked glycosylation > complex N-glycan maturation > beta-1,3-galactosyltransferase
Identifier: 18.1.1.6.9
Parent bin: Protein modification > glycosylation > N-linked glycosylation > complex N-glycan maturation
